Putative Transporters in Aureimonas ureilytica NS365
Subsystem of EMBL GEMs Aureimonas ureilytica NS365, a genome-scale metabolic model of Aureimonas ureilytica NS365. It holds 5 reactions and 2 genes.
The model file names no subsystems; reactions are grouped by the subsystem or pathway that their identifiers have in BiGG, VMH, KEGG or MetaCyc, so a group may be only a fragment of its pathway.

- Cyanate [extracellular space] + H+ [extracellular space] -> Cyanate [cytosol] + H+ [cytosol]. Cyanate transport via proton symport, no gene assigned.
- D-Galactarate [extracellular space] + H+ [extracellular space] <-> D-Galactarate [cytosol] + H+ [cytosol]. D-galactarte transport via proton symport, reversible, no gene assigned.
- 3-hydroxycinnamic acid [extracellular space] + H+ [extracellular space] <-> 3-hydroxycinnamic acid [cytosol] + H+ [cytosol]. 3-hydroxycinnamic acid transport via proton symport, reversible, encoded by WP_082684496.1.
- 3-(3-hydroxy-phenyl)propionate [extracellular space] + H+ [extracellular space] <-> 3-(3-hydroxy-phenyl)propionate [cytosol] + H+ [cytosol]. 3-(3-hydroxyphenyl)propionate transport via proton symport, reversible, encoded by WP_082684496.1.
- H+ [extracellular space] + Phenylpropanoate [extracellular space] <-> H+ [cytosol] + Phenylpropanoate [cytosol]. 3-phenylpropionate transport via proton symport, reversible, encoded by WP_082684484.1.

Genes: WP_082684496.1, WP_082684484.1